Thyroid hormone biosynthesis in Centropus unirufus

Class: Hormone biosynthesis. Proteins placed by automatic annotation (unreviewed entries).

Member: NAD(P)H oxidase (H2O2-forming) (EC 1.6.3.1). Genes: Duox2 (CENUNI_R13077, A0A7K5ADX4)
  NADPH + O2 + H(+) = H2O2 + NADP(+) [RHEA:11260]
  NADH + O2 + H(+) = H2O2 + NAD(+) [RHEA:11264]
